Dimethylallyl diphosphate biosynthesis in Dothistroma septosporum NZE10

Class: Isoprenoid biosynthesis. Proteins placed by automatic annotation (unreviewed entries).

Sub-pathway: dimethylallyl diphosphate from isopentenyl diphosphate
Step 1 of 1: isopentenyl-diphosphate Delta-isomerase (EC 5.3.3.2). Genes: DOTSEDRAFT_74424 (N1PHR9)
  isopentenyl diphosphate = dimethylallyl diphosphate [RHEA:23284]
